Organism: Bradyrhizobium canariense. Proteins placed by automatic annotation (unreviewed entries).

Sub-pathway: 5-phospho-alpha-D-ribose 1-diphosphate from D-ribose 5-phosphate (route I)
Step 1 of 1: ribose-phosphate diphosphokinase (EC 2.7.6.1). Genes: prs (SAMN05444158_6400, A0A1H2AR64)
  D-ribose 5-phosphate + ATP = 5-phospho-alpha-D-ribose 1-diphosphate + AMP + H(+) [RHEA:15609]

Sub-pathway: 5-phospho-alpha-D-ribose 1-diphosphate from D-ribose 5-phosphate (route II)
Step 3 of 3: ribose 1,5-bisphosphate phosphokinase (EC 2.7.4.23). Genes: phnN (SAMN05444158_4143, A0A1H1X5P2)
  alpha-D-ribose 1,5-bisphosphate + ATP = 5-phospho-alpha-D-ribose 1-diphosphate + ADP [RHEA:20109]

Pathway: 5-phospho-alpha-D-ribose 1-diphosphate biosynthesis (metabolic intermediate biosynthesis) in Bradyrhizobium canariense.
